AMP biosynthesis via salvage pathway in Sphingomonas alpina

Class: Purine metabolism. Proteins placed by automatic annotation (unreviewed entries).

Sub-pathway: AMP from ADP
Step 1 of 1: adenylate kinase (EC 2.7.4.3). Genes: adk (H3Z74_14245, A0A7H0LE44)
  AMP + ATP = 2 ADP [RHEA:12973]

Sub-pathway: AMP from adenine
Step 1 of 1: adenine phosphoribosyltransferase (EC 2.4.2.7). Genes: apt (H3Z74_14640, A0A7H0LQT9)
  AMP + diphosphate = 5-phospho-alpha-D-ribose 1-diphosphate + adenine [RHEA:16609]
